A KEGG organism pathway
Organism: Agromyces badenianii (Prokaryotes > Bacteria > Actinomycetota > Agromyces)
Projected from a reference pathway through KEGG orthologs, so not all of it need apply to this organism.
Only part of this genome's gene assignments is listed here.

Genes
  DCE93_01410: beta-N-acetylhexosaminidase [K12373; EC 3.2.1.52]
  DCE93_10995: beta-N-acetylhexosaminidase [K12373; EC 3.2.1.52]
  DCE93_13085: hypothetical protein [K12373; EC 3.2.1.52]

This pathway is Other glycan degradation - Agromyces badenianii.
KEGG pathway agm00511
Class: Metabolism > Glycan biosynthesis and metabolism
